S-adenosyl-L-methionine biosynthesis in Microbacterium mangrovi

Class: Amino-acid biosynthesis. Proteins placed by automatic annotation (unreviewed entries).

Sub-pathway: S-adenosyl-L-methionine from L-methionine
Step 1 of 1: methionine adenosyltransferase (EC 2.5.1.6). Genes: metK (LK09_05065, A0A0B2A4I0)
  L-methionine + ATP + H2O = S-adenosyl-L-methionine + phosphate + diphosphate [RHEA:21080]
